EMBL GEMs Turneriella parva DSM 21527: Folate biosynthesis
Organism: Turneriella parva DSM 21527
3 reactions and 2 genes.
The model file names no subsystems; reactions are grouped by the subsystem or pathway that their identifiers have in BiGG, VMH, KEGG or MetaCyc, so a group may be only a fragment of its pathway.

1. Dihydroneopterin aldolase (DHNPA_1)
   Dihydroneopterin -> Glycolaldehyde + 2 Amino 4 hydroxy 6 hydroxymethyl 7 8 dihydropteridine  (cytosol)

2. Dihydropteroate synthase (DHPS)
   4-Aminobenzoate + 2 Amino 4 hydroxy 6 hydroxymethyl 7 8 dihydropteridine -> Dihydropteroate + H2O  (cytosol)
   Genes: WP_083847835.1

3. PABB, EC 2.6.1.85
   Chorismate + Ammonium -> 4-amino-4-deoxychorismate + H2O  (cytosol)
   Genes: WP_083847819.1

Genes: WP_083847835.1, WP_083847819.1